One subsystem of EMBL GEMs Saccharomonospora cyanea NA 134, a genome-scale metabolic model of Saccharomonospora cyanea NA 134: 80 reactions and 22 genes.
The model file names no subsystems; reactions are grouped by the subsystem or pathway that their identifiers have in BiGG, VMH, KEGG or MetaCyc, so a group may be only a fragment of its pathway.

- 2-Acyl-sn-glycero-3-phosphoethanolamine (n-C12:0) + ATP + Dodecanoate (n-C12:0) → AMP + Phosphatidylethanolamine (didodecanoyl, n-C12:0) + Diphosphate in the cytosol. 2-acyl-glycerophospho-ethanolamine acyltransferase (n-C12:0), encoded by WP_005456991.1.
- 2-Acyl-sn-glycero-3-phosphoethanolamine (n-C16:0) + ATP + Hexadecanoate (n-C16:0) → AMP + Phosphatidylethanolamine (dihexadecanoyl, n-C16:0) + Diphosphate in the cytosol. 2-acyl-glycerophospho-ethanolamine acyltransferase (n-C16:0) (EC 2.3.1.40), encoded by WP_005456991.1.
- 2-Acyl-sn-glycero-3-phosphoethanolamine (n-C18:0) + ATP + Octadecanoate (n-C18:0) → AMP + Phosphatidylethanolamine (dioctadecanoyl, n-C18:0) + Diphosphate in the cytosol. 2-acyl-glycerophospho-ethanolamine acyltransferase (n-C18:0) (EC 2.3.1.40), encoded by WP_005456991.1.
- 2-Acyl-sn-glycero-3-phosphoethanolamine (n-C18:1) + ATP + Octadecenoate (n-C18:1) → AMP + Phosphatidylethanolamine (dioctadec-11-enoyl, n-C18:1) + Diphosphate in the cytosol. 2-acyl-glycerophospho-ethanolamine acyltransferase (n-C18:1), encoded by WP_005456991.1.
- 2-Acyl-sn-glycero-3-phosphoglycerol (n-C12:0) + ATP + Dodecanoate (n-C12:0) → AMP + Phosphatidylglycerol (didodecanoyl, n-C12:0) + Diphosphate in the cytosol. 2-acyl-glycerophospho-glycerol acyltransferase (n-C12:0), encoded by WP_005456991.1.
- 2-Acyl-sn-glycero-3-phosphoglycerol (n-C16:0) + ATP + Hexadecanoate (n-C16:0) → AMP + Phosphatidylglycerol (dihexadecanoyl, n-C16:0) + Diphosphate in the cytosol. 2-acyl-glycerophospho-glycerol acyltransferase (n-C16:0), encoded by WP_005456991.1.
- 2-Acyl-sn-glycero-3-phosphoglycerol (n-C18:0) + ATP + Octadecanoate (n-C18:0) → AMP + Phosphatidylglycerol (dioctadecanoyl, n-C18:0) + Diphosphate in the cytosol. 2-acyl-glycerophospho-glycerol acyltransferase (n-C18:0), encoded by WP_005456991.1.
- 2-Acyl-sn-glycero-3-phosphoglycerol (n-C18:1) + ATP + Octadecenoate (n-C18:1) → AMP + Phosphatidylglycerol (dioctadec-11-enoyl, n-C18:1) + Diphosphate in the cytosol. 2-acyl-glycerophospho-glycerol acyltransferase (n-C18:1), encoded by WP_005456991.1.
- H+ + Myristoyl-ACP (n-C14:0ACP) + Phosphate → Acyl carrier protein + Tetradecanoyl-phosphate (n-C14:0) in the cytosol. Acyl-(acyl carrier protein):phosphate acyltransferase (C14:0), no gene assigned.
- H2O + Tetradecanoyl-phosphate (n-C14:0) → 2 H+ + Phosphate + Tetradecanoate (n-C14:0) in the cytosol. Acylphosphatase (C14:0), encoded by WP_005454348.1.
- 2-Acyl-sn-glycero-3-phosphoethanolamine (n-C14:0) + ATP + Tetradecanoate (n-C14:0) → AMP + Phosphatidylethanolamine (ditetradecanoyl, n-C14:0) + Diphosphate in the cytosol. 2-acyl-glycerophospho-ethanolamine acyltransferase (n-C14:0), encoded by WP_005456991.1.
- 2-Acyl-sn-glycero-3-phosphoglycerol (n-C14:0) + ATP + Tetradecanoate (n-C14:0) → AMP + Phosphatidylglycerol (ditetradecanoyl, n-C14:0) + Diphosphate in the cytosol. 2-acyl-glycerophospho-glycerol acyltransferase (n-C14:0), encoded by WP_005456991.1.
- H+ + Phosphate + Cis-tetradec-7-enoyl-[acyl-carrier protein] (n-C14:1) → Acyl carrier protein + Tetradecanoyl-phosphate (n-C14:1) in the cytosol. Acyl-(acyl carrier protein):phosphate acyltransferase (C14:1), no gene assigned.
- H2O + Tetradecanoyl-phosphate (n-C14:1) → 2 H+ + Phosphate + Tetradecenoate (n-C14:1) in the cytosol. Acylphosphatase (C14:1), encoded by WP_005454348.1.
- 2-Acyl-sn-glycero-3-phosphoethanolamine (n-C14:1) + ATP + Tetradecenoate (n-C14:1) → AMP + Phosphatidylethanolamine (ditetradec-7-enoyl, n-C14:1) + Diphosphate in the cytosol. 2-acyl-glycerophospho-ethanolamine acyltransferase (n-C14:1), encoded by WP_005456991.1.
- 2-Acyl-sn-glycero-3-phosphoglycerol (n-C14:1) + ATP + Tetradecenoate (n-C14:1) → AMP + Phosphatidylglycerol (ditetradec-7-enoyl, n-C14:1) + Diphosphate in the cytosol. 2-acyl-glycerophospho-glycerol acyltransferase (n-C14:1), encoded by WP_005456991.1.
- H+ + Cis-hexadec-9-enoyl-[acyl-carrier protein] (n-C16:1) + Phosphate → Acyl carrier protein + Hexadecanoyl-phosphate (n-C16:1) in the cytosol. Acyl-(acyl carrier protein):phosphate acyltransferase (C16:1), no gene assigned.
- H2O + Hexadecanoyl-phosphate (n-C16:1) → 2 H+ + Hexadecenoate (n-C16:1) + Phosphate in the cytosol. Acylphosphatase (C16:1), encoded by WP_005454348.1.
- 2-Acyl-sn-glycero-3-phosphoethanolamine (n-C16:1) + ATP + Hexadecenoate (n-C16:1) → AMP + Phosphatidylethanolamine (dihexadec-9enoyl, n-C16:1) + Diphosphate in the cytosol. 2-acyl-glycerophospho-ethanolamine acyltransferase (n-C16:1), encoded by WP_005456991.1.
- 2-Acyl-sn-glycero-3-phosphoglycerol (n-C16:1) + ATP + Hexadecenoate (n-C16:1) → AMP + Phosphatidylglycerol (dihexadec-9-enoyl, n-C16:1) + Diphosphate in the cytosol. 2-acyl-glycerophospho-glycerol acyltransferase (n-C16:1), encoded by WP_005456991.1.
- 1,2-Diacyl-sn-glycerol (didodecanoyl, n-C12:0) + ATP → ADP + H+ + 1,2-didodecanoyl-sn-glycerol 3-phosphate in the cytosol. Diacylglycerol kinase (n-C12:0), encoded by WP_005458926.1.
- CTP + H+ + 1,2-didodecanoyl-sn-glycerol 3-phosphate → CDP-1,2-didodecanoylglycerol + Diphosphate in the cytosol. CDP-diacylglycerol synthetase (n-C12:0) (EC 2.7.7.41), no gene assigned.
- CDP-1,2-didodecanoylglycerol + Glycerol 3-phosphate → CMP + H+ + Phosphatidylglycerophosphate (didodecanoyl, n-C12:0) in the cytosol. Phosphatidylglycerol synthase (n-C12:0) (EC 2.7.8.5), no gene assigned.
- 1,2-Diacyl-sn-glycerol (ditetradec-7-enoyl, n-C14:1) + ATP → ADP + H+ + 1,2-ditetradec-7-enoyl-sn-glycerol 3-phosphate in the cytosol. Diacylglycerol kinase (n-C14:1), encoded by WP_005458926.1.
- 1,2-Diacyl-sn-glycerol (dihexadecanoyl, n-C16:0) + ATP → ADP + H+ + 1,2-dihexadecanoyl-sn-glycerol 3-phosphate in the cytosol. Diacylglycerol kinase (n-C16:0) (EC 2.7.1.107), encoded by WP_005453029.1 or WP_005458926.1.
- CTP + H+ + 1,2-dihexadecanoyl-sn-glycerol 3-phosphate → CDP-1,2-dihexadecanoylglycerol + Diphosphate in the cytosol. CDP-diacylglycerol synthetase (n-C16:0) (EC 2.7.7.41), encoded by WP_005454424.1.
- CDP-1,2-dihexadecanoylglycerol + Myo-Inositol → CMP + H+ + Phosphatidyl 1D myo inositol in the cytosol. CDPPT160, encoded by WP_005455587.1.
- CDP-1,2-dihexadecanoylglycerol + Glycerol 3-phosphate → CMP + H+ + Phosphatidylglycerophosphate (dihexadecanoyl, n-C16:0) in the cytosol. Phosphatidylglycerol synthase (n-C16:0) (EC 2.7.8.5), encoded by WP_005457221.1 or WP_005457810.1.
- CDP-1,2-dihexadecanoylglycerol + L-Serine → CMP + H+ + Phosphatidylserine (dihexadecanoyl, n-C16:0) in the cytosol. Phosphatidylserine syntase (n-C16:0) (EC 2.7.8.8), encoded by WP_005459609.1.
- H+ + Phosphatidylserine (dihexadecanoyl, n-C16:0) → CO2 + Phosphatidylethanolamine (dihexadecanoyl, n-C16:0) in the cytosol. Phosphatidylserine decarboxylase (n-C16:0) (EC 4.1.1.65), encoded by WP_005459607.1.
- 1,2-Diacyl-sn-glycerol (dioctadec-11-enoyl, n-C18:1) + ATP → ADP + H+ + 1,2-dioctadec-11-enoyl-sn-glycerol 3-phosphate in the cytosol. Diacylglycerol kinase (n-C18:1), encoded by WP_005458926.1.
- CTP + H+ + 1,2-dioctadec-11-enoyl-sn-glycerol 3-phosphate → CDP-1,2-dioctadec-11-enoylglycerol + Diphosphate in the cytosol. CDP-diacylglycerol synthetase (n-C18:1) (EC 2.7.7.41), no gene assigned.
- CDP-1,2-dioctadec-11-enoylglycerol + Glycerol 3-phosphate → CMP + H+ + Phosphatidylglycerophosphate (dioctadec-11-enoyl, n-C18:1) in the cytosol. Phosphatidylglycerol synthase (n-C18:1) (EC 2.7.8.5), no gene assigned.
- Sn-Glycero-3-phosphoethanolamine + H2O → Ethanolamine + Glycerol 3-phosphate + H+ in the cytosol. Glycerophosphodiester phosphodiesterase (Glycerophosphoethanolamine) (EC 3.1.4.46), encoded by WP_005456724.1 or WP_005456748.1 or WP_005460366.1 or WP_005460498.1 or WP_043536449.1.
- Dodecanoyl-ACP (n-C12:0ACP) + Glycerol 3-phosphate → 1-dodecanoyl-sn-glycerol 3-phosphate + Acyl carrier protein in the cytosol. Glycerol-3-phosphate acyltransferase (C12:0) (EC 2.3.1.15), no gene assigned.
- 1-dodecanoyl-sn-glycerol 3-phosphate + Dodecanoyl-ACP (n-C12:0ACP) → Acyl carrier protein + 1,2-didodecanoyl-sn-glycerol 3-phosphate in the cytosol. 1-tetradecanoyl-sn-glycerol 3-phosphate O-acyltransferase (n-C12:0) (EC 2.3.1.51), encoded by WP_005458411.1.
- Glycerol 3-phosphate + Palmitoyl-ACP (n-C16:0ACP) → 1-hexadecanoyl-sn-glycerol 3-phosphate + Acyl carrier protein in the cytosol. Glycerol-3-phosphate acyltransferase (C16:0) (EC 2.3.1.15), no gene assigned.
- 1-hexadecanoyl-sn-glycerol 3-phosphate + Palmitoyl-ACP (n-C16:0ACP) → Acyl carrier protein + 1,2-dihexadecanoyl-sn-glycerol 3-phosphate in the cytosol. 1-hexadecanoyl-sn-glycerol 3-phosphate O-acyltransferase (n-C16:0) (EC 2.3.1.51), encoded by WP_005455571.1 or WP_005457744.1 or WP_005458411.1.
- Glycerol 3-phosphate + Octadecanoyl-ACP (n-C18:0ACP) → 1-octadecanoyl-sn-glycerol 3-phosphate + Acyl carrier protein in the cytosol. Glycerol-3-phosphate acyltransferase (C18:0) (EC 2.3.1.15), no gene assigned.
- 1-octadecanoyl-sn-glycerol 3-phosphate + Octadecanoyl-ACP (n-C18:0ACP) → Acyl carrier protein + 1,2-dioctadecanoyl-sn-glycerol 3-phosphate in the cytosol. 1-octadecanoyl-sn-glycerol 3-phosphate O-acyltransferase (n-C18:0) (EC 2.3.1.51), encoded by WP_005455571.1 or WP_005458411.1.
- CTP + H+ + 1,2-dioctadecanoyl-sn-glycerol 3-phosphate → CDP-1,2-dioctadecanoylglycerol + Diphosphate in the cytosol. CDP-diacylglycerol synthetase (n-C18:0) (EC 2.7.7.41), no gene assigned.
- CDP-1,2-dioctadecanoylglycerol + L-Serine → CMP + H+ + Phosphatidylserine (dioctadecanoyl, n-C18:0) in the cytosol. Phosphatidylserine syntase (n-C18:0) (EC 2.7.8.8), encoded by WP_005459609.1.
- H+ + Phosphatidylserine (dioctadecanoyl, n-C18:0) → CO2 + Phosphatidylethanolamine (dioctadecanoyl, n-C18:0) in the cytosol. Phosphatidylserine decarboxylase (n-C18:0) (EC 4.1.1.65), encoded by WP_005459607.1.
- Glycerol 3-phosphate + Cis-octadec-11-enoyl-[acyl-carrier protein] (n-C18:1) → 1-octadec-11-enoyl-sn-glycerol 3-phosphate + Acyl carrier protein in the cytosol. Glycerol-3-phosphate acyltransferase (C18:1) (EC 2.3.1.15), no gene assigned.
- 1-octadec-11-enoyl-sn-glycerol 3-phosphate + Cis-octadec-11-enoyl-[acyl-carrier protein] (n-C18:1) → Acyl carrier protein + 1,2-dioctadec-11-enoyl-sn-glycerol 3-phosphate in the cytosol. 1-octadec-7-enoyl-sn-glycerol 3-phosphate O-acyltransferase (n-C18:1) (EC 2.3.1.51), encoded by WP_005455571.1 or WP_005458411.1.
- Glycerol 3-phosphate + NAD+ ⇌ Dihydroxyacetone phosphate + H+ + NADH in the cytosol. Glycerol-3-phosphate dehydrogenase (NAD) (EC 1.1.1.94), encoded by WP_005452693.1 or WP_005453599.1 or WP_005454258.1 or WP_005459462.1.
- Glycerophosphoglycerol + H2O → Glycerol + Glycerol 3-phosphate + H+ in the cytosol. Glycerophosphodiester phosphodiesterase (Glycerophosphoglycerol) (EC 3.1.4.46), encoded by WP_005456724.1 or WP_005456748.1 or WP_005460498.1.
- H2O + 1,2-didodecanoyl-sn-glycerol 3-phosphate → 1,2-Diacyl-sn-glycerol (didodecanoyl, n-C12:0) + Phosphate in the periplasm. Phosphatidate phosphatase (periplasmic, n-C12:0), no gene assigned.
- H2O + 1,2-ditetradec-7-enoyl-sn-glycerol 3-phosphate → 1,2-Diacyl-sn-glycerol (ditetradec-7-enoyl, n-C14:1) + Phosphate in the periplasm. Phosphatidate phosphatase (periplasmic, n-C14:1), no gene assigned.
- H2O + 1,2-dioctadec-11-enoyl-sn-glycerol 3-phosphate → 1,2-Diacyl-sn-glycerol (dioctadec-11-enoyl, n-C18:1) + Phosphate in the periplasm. Phosphatidate phosphatase (periplasmic, n-C18:1), no gene assigned.
- H2O + Phosphatidylglycerophosphate (didodecanoyl, n-C12:0) → Phosphatidylglycerol (didodecanoyl, n-C12:0) + Phosphate in the periplasm. Phosphatidylglycerol phosphate phosphatase (periplasm, n-C14:0) (EC 3.1.3.27), no gene assigned.
- H2O + Phosphatidylglycerol (didodecanoyl, n-C12:0) → 2-Acyl-sn-glycero-3-phosphoglycerol (n-C12:0) + Dodecanoate (n-C12:0) + H+ in the periplasm. Phospholipase A1 (phosphatidylglycerol, n-C12:0) (periplasm), no gene assigned.
- H2O + Phosphatidylglycerol (didodecanoyl, n-C12:0) → 1-Acyl-sn-glycero-3-phosphoglycerol (n-C12:0) + Dodecanoate (n-C12:0) + H+ in the periplasm. Phospholipase A2 (phosphatidylglycerol, n-C12:0) (periplasm), no gene assigned.
- 1-Acyl-sn-glycero-3-phosphoglycerol (n-C12:0) + H2O → Dodecanoate (n-C12:0) + Glycerophosphoglycerol + H+ in the periplasm. Lysophospholipase L1 (2-acylglycerophosphoglycerol, n-C12:0) (periplasm), no gene assigned.
- H2O + Phosphatidylglycerophosphate (dihexadecanoyl, n-C16:0) → Phosphatidylglycerol (dihexadecanoyl, n-C16:0) + Phosphate in the periplasm. Phosphatidylglycerol phosphate phosphatase (periplasm, n-C16:0) (EC 3.1.3.27), no gene assigned.
- 2 Phosphatidylglycerol (dihexadecanoyl, n-C16:0) ⇌ Cardiolipin (tetrahexadecanoyl, n-C16:0) + Glycerol in the periplasm. Cardiolipin synthase (periplasmic, n-C16:0), no gene assigned.
- Cardiolipin (tetrahexadecanoyl, n-C16:0) + H2O → H+ + 1,2-dihexadecanoyl-sn-glycerol 3-phosphate + Phosphatidylglycerol (dihexadecanoyl, n-C16:0) in the periplasm. Cardiolipin hydrolase (periplasm, n-C16:0), no gene assigned.
- H2O + 1,2-dihexadecanoyl-sn-glycerol 3-phosphate → 1,2-Diacyl-sn-glycerol (dihexadecanoyl, n-C16:0) + Phosphate in the periplasm. Phosphatidate phosphatase (periplasmic, n-C16:0) (EC 3.1.3.4), no gene assigned.
- H2O + Phosphatidylglycerol (dihexadecanoyl, n-C16:0) → 2-Acyl-sn-glycero-3-phosphoglycerol (n-C16:0) + H+ + Hexadecanoate (n-C16:0) in the periplasm. Phospholipase A1 (phosphatidylglycerol, n-C16:0) (periplasm), no gene assigned.
- H2O + Phosphatidylglycerophosphate (dioctadec-11-enoyl, n-C18:1) → Phosphatidylglycerol (dioctadec-11-enoyl, n-C18:1) + Phosphate in the periplasm. Phosphatidylglycerol phosphate phosphatase (periplasm, n-C18:1) (EC 3.1.3.27), no gene assigned.
- H2O + Phosphatidylglycerol (dioctadec-11-enoyl, n-C18:1) → 2-Acyl-sn-glycero-3-phosphoglycerol (n-C18:1) + H+ + Octadecenoate (n-C18:1) in the periplasm. Phospholipase A1 (phosphatidylglycerol, n-C18:1) (periplasm), no gene assigned.
- H2O + Phosphatidylglycerol (dioctadec-11-enoyl, n-C18:1) → 1-Acyl-sn-glycero-3-phosphoglycerol (n-C18:1) + H+ + Octadecenoate (n-C18:1) in the periplasm. Phospholipase A2 (phosphatidylglycerol, n-C18:1) (periplasm), no gene assigned.
- 1-Acyl-sn-glycero-3-phosphoglycerol (n-C18:1) + H2O → Glycerophosphoglycerol + H+ + Octadecenoate (n-C18:1) in the periplasm. Lysophospholipase L1 (2-acylglycerophosphoglycerol, n-C18:1) (periplasm), no gene assigned.
- H2O + Phosphatidylethanolamine (didodecanoyl, n-C12:0) → 2-Acyl-sn-glycero-3-phosphoethanolamine (n-C12:0) + Dodecanoate (n-C12:0) + H+ in the periplasm. Phospholipase A1 (phosphatidylethanolamine, n-C12:0) (periplasm), no gene assigned.
- H2O + Phosphatidylethanolamine (ditetradecanoyl, n-C14:0) → 2-Acyl-sn-glycero-3-phosphoethanolamine (n-C14:0) + H+ + Tetradecanoate (n-C14:0) in the periplasm. Phospholipase A1 (phosphatidylethanolamine, n-C14:0) (periplasm), no gene assigned.
- H2O + Phosphatidylethanolamine (ditetradec-7-enoyl, n-C14:1) → 2-Acyl-sn-glycero-3-phosphoethanolamine (n-C14:1) + H+ + Tetradecenoate (n-C14:1) in the periplasm. Phospholipase A1 (phosphatidylethanolamine, n-C14:1) (periplasm), no gene assigned.
- H2O + Phosphatidylethanolamine (dihexadec-9enoyl, n-C16:1) → 2-Acyl-sn-glycero-3-phosphoethanolamine (n-C16:1) + H+ + Hexadecenoate (n-C16:1) in the periplasm. Phospholipase A1 (phosphatidylethanolamine, n-C16:1) (periplasm), no gene assigned.
- H2O + Phosphatidylethanolamine (dioctadec-11-enoyl, n-C18:1) → 2-Acyl-sn-glycero-3-phosphoethanolamine (n-C18:1) + H+ + Octadecenoate (n-C18:1) in the periplasm. Phospholipase A1 (phosphatidylethanolamine, n-C18:1) (periplasm), no gene assigned.
- H2O + Phosphatidylglycerol (ditetradecanoyl, n-C14:0) → 2-Acyl-sn-glycero-3-phosphoglycerol (n-C14:0) + H+ + Tetradecanoate (n-C14:0) in the periplasm. Phospholipase A1 (phosphatidylglycerol, n-C14:0) (periplasm), no gene assigned.
- H2O + Phosphatidylglycerol (ditetradec-7-enoyl, n-C14:1) → 2-Acyl-sn-glycero-3-phosphoglycerol (n-C14:1) + H+ + Tetradecenoate (n-C14:1) in the periplasm. Phospholipase A1 (phosphatidylglycerol, n-C14:1) (periplasm), no gene assigned.
- H2O + Phosphatidylglycerol (dihexadec-9-enoyl, n-C16:1) → 2-Acyl-sn-glycero-3-phosphoglycerol (n-C16:1) + H+ + Hexadecenoate (n-C16:1) in the periplasm. Phospholipase A1 (phosphatidylglycerol, n-C16:1) (periplasm), no gene assigned.
- H2O + Phosphatidylglycerol (dioctadecanoyl, n-C18:0) → 2-Acyl-sn-glycero-3-phosphoglycerol (n-C18:0) + H+ + Octadecanoate (n-C18:0) in the periplasm. Phospholipase A1 (phosphatidylglycerol, n-C18:0) (periplasm), no gene assigned.
- H2O + Phosphatidylethanolamine (dihexadecanoyl, n-C16:0) → 1-Acyl-sn-glycero-3-phosphoethanolamine (n-C16:0) + H+ + Hexadecanoate (n-C16:0) in the periplasm. Phospholipase A2 (phosphatidylethanolamine, n-C16:0) (periplasm), no gene assigned.
- 1-Acyl-sn-glycero-3-phosphoethanolamine (n-C16:0) + H2O → Sn-Glycero-3-phosphoethanolamine + H+ + Hexadecanoate (n-C16:0) in the periplasm. Lysophospholipase L1 (2-acylglycerophosphoethanolamine, n-C16:0) (periplasm), no gene assigned.
- H2O + Phosphatidylethanolamine (dioctadecanoyl, n-C18:0) → 1-Acyl-sn-glycero-3-phosphoethanolamine (n-C18:0) + H+ + Octadecanoate (n-C18:0) in the periplasm. Phospholipase A2 (phosphatidylethanolamine, n-C18:0) (periplasm), no gene assigned.
- 1-Acyl-sn-glycero-3-phosphoethanolamine (n-C18:0) + H2O → Sn-Glycero-3-phosphoethanolamine + H+ + Octadecanoate (n-C18:0) in the periplasm. Lysophospholipase L1 (2-acylglycerophosphoethanolamine, n-C18:0) (periplasm), no gene assigned.
- H2O + Cdp diacylglycerol (C16:0, C19:0) → CMP + 2 H+ + 1,2-sn-glycerol 3-phosphate in the cytosol. CDP-Diacylglycerol pyrophostatase (C16:0, C19:0), no gene assigned.
- CTP + H+ + 1,2-sn-glycerol 3-phosphate → Diphosphate + Cdp diacylglycerol (C16:0, C19:0) in the cytosol. CDP-diacylglycerol synthetase (C16:0, C19:0), encoded by WP_005454424.1.
- H2O + Cdp diacylglycerol (C19:0, C19:0) → CMP + 2 H+ + 1,2-sn-glycerol 3-phosphate in the cytosol. CDAPPA190, no gene assigned.
- CTP + H+ + 1,2-sn-glycerol 3-phosphate → Diphosphate + Cdp diacylglycerol (C19:0, C19:0) in the cytosol. DASYN190190, encoded by WP_005454424.1.

Genes: WP_005456991.1, WP_005458411.1, WP_005455571.1, WP_005457744.1, WP_005454348.1, WP_005455587.1, WP_005458926.1, WP_005453029.1, WP_005454424.1, WP_005452693.1, WP_005453599.1, WP_005454258.1, WP_005459462.1, WP_005456724.1, WP_005456748.1, WP_005460366.1, WP_005460498.1, WP_043536449.1, WP_005457221.1, WP_005457810.1, WP_005459607.1, WP_005459609.1

Subsystem: Glycerophospholipid metabolism